FMN biosynthesis in Muricomes intestini

Class: Cofactor biosynthesis. Proteins placed by automatic annotation (unreviewed entries).

Sub-pathway: FMN from riboflavin (ATP route)
Step 1 of 1: riboflavin kinase (EC 2.7.1.26); FAD synthase (EC 2.7.7.2). Genes: EDD59_102137 (A0A4R3KGB5), EDD59_10715 (A0A4V2US22)
  riboflavin + ATP = FMN + ADP + H(+) [RHEA:14357]
  FMN + ATP + H(+) = FAD + diphosphate [RHEA:17237]
